# Glycine, serine and threonine metabolism - Staphylococcus pettenkoferi
KEGG pathway spet00260
Organism: Staphylococcus pettenkoferi (Prokaryotes > Bacteria > Bacilli > Staphylococcus)
The steps and any description are KEGG's general ones. This genome's genes are matched to them by orthology.
Class: Metabolism > Amino acid metabolism

[Threonine biosynthesis, aspartate => homoserine => threonine (module M00018, complete in this genome)]
(1) L-Aspartate => 4-Phospho-L-aspartate. ATP + L-Aspartate <=> ADP + 4-Phospho-L-aspartate (R00480, EC 2.7.2.4). Catalysed by aspartate kinase: CEP67_01275.
(2) 4-Phospho-L-aspartate => L-Aspartate 4-semialdehyde. L-Aspartate 4-semialdehyde + Orthophosphate + NADP+ <=> 4-Phospho-L-aspartate + NADPH + H+ (R02291, EC 1.2.1.11). Catalysed by aspartate-semialdehyde dehydrogenase: CEP67_01560.
(3) L-Aspartate 4-semialdehyde <=> L-Homoserine. L-Homoserine + NAD+ <=> L-Aspartate 4-semialdehyde + NADH + H+ (R01773, EC 1.1.1.3). Catalysed by homoserine dehydrogenase: CEP67_01280. Alternatively: L-Homoserine + NADP+ <=> L-Aspartate 4-semialdehyde + NADPH + H+ (R01775, EC 1.1.1.3). Catalysed by homoserine dehydrogenase: CEP67_01280.
(4) L-Homoserine => O-Phospho-L-homoserine. ATP + L-Homoserine <=> ADP + O-Phospho-L-homoserine (R01771, EC 2.7.1.39). Catalysed by homoserine kinase: CEP67_01290.
(5) O-Phospho-L-homoserine => L-Threonine. O-Phospho-L-homoserine + H2O <=> L-Threonine + Orthophosphate (R01466, EC 4.2.3.1). Catalysed by threonine synthase: CEP67_01285.

[Betaine biosynthesis, choline => betaine (module M00555, complete in this genome)]
(1) Choline => Betaine aldehyde. Choline + Acceptor <=> Betaine aldehyde + Reduced acceptor (R01025, EC 1.1.99.1). Catalysed by choline dehydrogenase: betA (CEP67_07120).
(2) Betaine aldehyde => Betaine. Betaine aldehyde + NAD+ + H2O <=> Betaine + NADH + 2 H+ (R02565, EC 1.2.1.8). Catalysed by betaine-aldehyde dehydrogenase: betB (CEP67_07125). Alternatively: Betaine aldehyde + NADP+ + H2O <=> Betaine + NADPH + 2 H+ (R02566, EC 1.2.1.8). Catalysed by betaine-aldehyde dehydrogenase: betB.

[Glycine cleavage system (module M00621, complete in this genome)]
(1) Glycine + Lipoylprotein <=> [Protein]-S8-aminomethyldihydrolipoyllysine + CO2 (R03425, EC 1.4.4.2). Catalysed by glycine cleavage system P protein (glycine dehydrogenase) subunit 1: CEP67_02155; glycine cleavage system P protein (glycine dehydrogenase) subunit 2: CEP67_02150.
(2) [Protein]-S8-aminomethyldihydrolipoyllysine + Tetrahydrofolate <=> Dihydrolipoylprotein + 5,10-Methylenetetrahydrofolate + Ammonia (R04125, EC 2.1.2.10). Catalysed by glycine cleavage system T protein (aminomethyltransferase): gcvT (CEP67_02160).
(3) Dihydrolipoylprotein => Lipoylprotein. Dihydrolipoylprotein + NAD+ <=> Lipoylprotein + NADH + H+ (R03815, EC 1.8.1.4). Catalysed by dihydrolipoyl dehydrogenase: lpdA (CEP67_00315), lpdA (CEP67_02075).
(4) From the substrate of step 2: Glycine + Tetrahydrofolate => Ammonia + 5,10-Methylenetetrahydrofolate. Glycine + Tetrahydrofolate + NAD+ <=> 5,10-Methylenetetrahydrofolate + Ammonia + CO2 + NADH + H+ (R01221, EC 1.4.1.27). Catalysed by glycine cleavage system P protein (glycine dehydrogenase) subunit 1: CEP67_02155; glycine cleavage system P protein (glycine dehydrogenase) subunit 2: CEP67_02150; dihydrolipoyl dehydrogenase: lpdA; glycine cleavage system T protein (aminomethyltransferase): gcvT; glycine cleavage system H protein: gcvH (CEP67_11350).

[Further reactions]
* Glycine <=> L-Serine. 5,10-Methylenetetrahydrofolate + Glycine + H2O <=> Tetrahydrofolate + L-Serine (R00945, EC 2.1.2.1). Catalysed by glycine hydroxymethyltransferase: CEP67_04590.
* L-Serine => Pyruvate. L-Serine <=> Pyruvate + Ammonia (R00220, EC 4.3.1.17, 4.3.1.19). Catalysed by L-serine dehydratase: sdaAB (CEP67_00810), sdaAA (CEP67_00815), CEP67_10825, sdaAA (CEP67_10830); threonine dehydratase: CEP67_04295, CEP67_08385.
* Glycine <=> L-2-Amino-3-oxobutanoic acid. Acetyl-CoA + Glycine <=> CoA + L-2-Amino-3-oxobutanoic acid (R00371, EC 2.3.1.29). Catalysed by glycine C-acetyltransferase: CEP67_09610.
* L-Threonine => 2-Oxobutanoate. L-Threonine <=> 2-Oxobutanoate + Ammonia (R00996, EC 4.3.1.19). Catalysed by threonine dehydratase: CEP67_04295, CEP67_08385.
* D-Serine <=> Pyruvate. D-Serine <=> Pyruvate + Ammonia (R00221, EC 4.3.1.18). Catalysed by D-serine dehydratase: CEP67_06285.
* L-Serine => L-Tryptophan. L-Serine + Indoleglycerol phosphate <=> L-Tryptophan + D-Glyceraldehyde 3-phosphate + H2O (R02722, EC 4.2.1.20). Catalysed by tryptophan synthase alpha chain: CEP67_01490; tryptophan synthase beta chain: trpB (CEP67_01485).
* D-Glycerate => 2-Phospho-D-glycerate. D-Glycerate + ATP <=> 2-Phospho-D-glycerate + ADP (R08572, EC 2.7.1.165). Catalysed by glycerate 2-kinase: CEP67_06135, CEP67_10670.
* 2-Phospho-D-glycerate <=> 3-Phospho-D-glycerate (R01518, EC 5.4.2.11, 5.4.2.12). Catalysed by 2,3-bisphosphoglycerate-dependent phosphoglycerate mutase: gpmA (CEP67_06115); 2,3-bisphosphoglycerate-independent phosphoglycerate mutase: CEP67_11195.

[Modules complete in this genome]
* Threonine biosynthesis, aspartate => homoserine => threonine (M00018)
* Betaine biosynthesis, choline => betaine (M00555)
* Glycine cleavage system (M00621)
